A KEGG organism pathway
Organism: Macaca mulatta (rhesus monkey) (Eukaryotes > Animals > Mammals > Primates)
The steps and any description are KEGG's general ones. This genome's genes are matched to them by orthology.

## Genes
- IDE (698640): insulin-degrading enzyme [K01408; EC 3.4.24.56]
- TNFRSF14 (695042): tumor necrosis factor receptor superfamily member 14 precursor [K05152]
- NECTIN1 (710072): nectin-1 [K06081]
- ITGA5 (574315): integrin alpha-5 [K06484]
- ITGB3 (717379): integrin beta-3 [K06493]
- NECTIN2 (713229): nectin-2 precursor [K06531]
- IGF2R (703220): cation-independent mannose-6-phosphate receptor [K06564]
- PILRB (114669761): paired immunoglobulin-like type 2 receptor beta [K15411]
- PILRA (721913): paired immunoglobulin-like type 2 receptor alpha isoform X1 [K15411]

Name of this pathway: Virion - Herpesvirus - Macaca mulatta (rhesus monkey)
KEGG pathway mcc03266
Class: Genetic Information Processing > Information processing in viruses
